Hydrogen sulfide biosynthesis in Paracidovorax avenae ATCC 19860

Class: Sulfur metabolism. Proteins placed by automatic annotation (unreviewed entries).

Sub-pathway: sulfite from sulfate
Step 2 of 3: adenylyl-sulfate kinase (EC 2.7.1.25). Genes: cysC (Acav_4666, F0QB50)
  adenosine 5'-phosphosulfate + ATP = 3'-phosphoadenylyl sulfate + ADP + H(+) [RHEA:24152]
